Protoheme biosynthesis in Paracoccus litorisediminis

Class: Porphyrin-containing compound metabolism. Proteins placed by automatic annotation (unreviewed entries).

Sub-pathway: protoheme from protoporphyrin-IX
Step 1 of 1: protoporphyrin ferrochelatase (EC 4.98.1.1); coproporphyrin ferrochelatase (EC 4.99.1.9). Genes: hemH (GL300_22530, A0A844HUG2)
  heme b + 2 H(+) = protoporphyrin IX + Fe(2+) [RHEA:22584]
  Fe-coproporphyrin III + 2 H(+) = coproporphyrin III + Fe(2+) [RHEA:49572]
